One subsystem of EMBL GEMs Micromonospora peucetia DSM 43363, a genome-scale metabolic model of Micromonospora peucetia DSM 43363: 3 reactions and 3 genes.
The model file names no subsystems; reactions are grouped by the subsystem or pathway that their identifiers have in BiGG, VMH, KEGG or MetaCyc, so a group may be only a fragment of its pathway.

1. Menaquinone:FAD oxidoreductase
   Flavin adenine dinucleotide reduced + Menaquinone 8 -> Flavin adenine dinucleotide oxidized + Menaquinol 8  (cytosol)
   Genes: WP_091621297.1 and WP_091625119.1 and WP_091630217.1

2. Flavodoxin : nadp reductase
   2 Flavodoxin reduced + H+ + Nicotinamide adenine dinucleotide - reduced + 2 Nicotinamide adenine dinucleotide phosphate <-> 2 Flavodoxin semi oxidized + Nicotinamide adenine dinucleotide + 2 Nicotinamide adenine dinucleotide phosphate - reduced  (cytosol)

3. NAD:FAD oxidoreductase
   Flavin adenine dinucleotide reduced + 2 Nicotinamide adenine dinucleotide + Ferredoxin (reduced form 4:2) <-> Flavin adenine dinucleotide oxidized + 2 Nicotinamide adenine dinucleotide - reduced + Ferredoxin (oxidized form 4:2)  (cytosol)
   Genes: WP_091621297.1 and WP_091630217.1

Genes: WP_091621297.1, WP_091625119.1, WP_091630217.1

Subsystem: Energy Metabolism